One subsystem of 2817477.3 (emmamglass/ProbioticsAndWomensHealth), a genome-scale metabolic model of Bacillus paramobilis: 10 reactions and 17 genes.
The model file names no subsystems; reactions are grouped by the subsystem or pathway that their identifiers have in BiGG, VMH, KEGG or MetaCyc, so a group may be only a fragment of its pathway.
The model names genes by KEGG entries, such as bcz:BCE33L2113. These are probably homologs, not this organism's own genes.

1. (2S,3R)-3-Hydroxybutane-1,2,3-tricarboxylate pyruvate-lyase, EC 4.1.3.30
   Methylisocitrate <-> Pyruvate + Succinate  (cytosol)
   Genes: bcz:BCE33L2113

2. ATP:propanoate phosphotransferase, EC 2.7.2.1, 2.7.2.15
   Propionate + ATP <-> Propionyl phosphate + ADP  (cytosol)
   Genes: bwd:CT694_24790 or achr:C2U31_11105 or eco:b2296

3. PTAALT-RXN, EC 2.3.1.-, 2.3.1.222, 2.3.1.8
   Phosphate + Propionyl-CoA <-> CoA + Propionyl phosphate  (cytosol)
   Genes: bwd:CT694_28945

4. 2-Hydroxybutane-1,2,3-tricarboxylate hydro-lyase, EC 4.2.1.79
   2-Methylcitrate <-> cis-2-Methylaconitate + H2O  (cytosol)
   Genes: bcr:BCAH187_A2451 or bwd:CT694_12405

5. 2-Hydroxybutyrate:NAD+ oxidoreductase, EC 1.1.1.27
   2-Hydroxybutyrate + NAD <-> NADH + H+ + 2-Oxobutyrate  (cytosol)
   Genes: btm:MC28_1133 or bca:BCE_5135 or bwd:CT694_26055

6. 2-Oxobutanoate formate lyase, EC 2.3.1.-, 2.3.1.54
   CoA + 2-Oxobutyrate <-> Formate + Propionyl-CoA  (cytosol)
   Genes: bwd:CT694_02910

7. Propionyladenylate:Coa Propionyltransferase, EC 6.2.1.1, 6.2.1.17
   CoA + Propionyladenylate <-> AMP + H+ + Propionyl-CoA  (cytosol)
   Genes: btk:BT9727_4379 or bwd:CT694_24925 or bcx:BCA_2637

8. ATP:propanoate adenyltransferase, EC 6.2.1.1, 6.2.1.17
   ATP + Propionate -> Propionyladenylate + PPi  (cytosol)
   Genes: btk:BT9727_4379 or bwd:CT694_24925 or bcx:BCA_2637

9. Acetoacetyl-CoA:acetate CoA-transferase, EC 2.8.3.-, 2.8.3.8
   Acetate + Acetoacetyl-CoA <-> Acetyl-CoA + Acetoacetate  (cytosol)
   Genes: btf:YBT020_11740 or btc:CT43_CH2212

10. Glycerone-Phosphate Phosphate-Lyase (Methylglyoxal-Forming), EC 4.2.3.3
   Glycerone-phosphate -> Phosphate + 2-Oxopropanal  (cytosol)
   Genes: bca:BCE_1662

Genes: bcz:BCE33L2113, bwd:CT694_24790, achr:C2U31_11105, eco:b2296, bwd:CT694_02910, bcr:BCAH187_A2451, bwd:CT694_12405, btm:MC28_1133, bca:BCE_5135, bwd:CT694_26055, btk:BT9727_4379, bwd:CT694_24925, bcx:BCA_2637, bwd:CT694_28945, btf:YBT020_11740, btc:CT43_CH2212, bca:BCE_1662

Subsystem: Propanoate metabolism